# RNA processing > organelle machinery > RNA modification > C-to-U RNA editing > PPR-type RNA editing factor activities > RNA editing factor (OTP81)

Organism: Magnolia biondii
Source: MapMan bin assignment (PLAZA 5.0)

Genes assigned to this bin (1):
- MBI01_g15489_MAGBIO

Identifier: 16.11.3.3.4.48
Parent bin: RNA processing > organelle machinery > RNA modification > C-to-U RNA editing > PPR-type RNA editing factor activities
